Nutrient uptake > phosphorus assimilation > phosphate homeostasis > E2 ubiquitin-conjugating protein (PHO2)
Lonicera japonica, MapMan bin assignment (PLAZA 5.0)

Identifier: 25.3.3.1
Parent bin: Nutrient uptake > phosphorus assimilation > phosphate homeostasis

Genes assigned to this bin (3):
- Lj1C1205G5
- Lj2C288G5
- Lj5C178T2
